MapMan bin: External stimuli response > pathogen > defense mechanisms > systemic acquired resistance (SAR) > pipecolic acid metabolism > pipecolate N-hydroxylase (FMO1)
Species: Citrus clementina
Database: MapMan bin assignment (PLAZA 5.0)
Identifier: 26.9.3.1.5.3
Parent bin: External stimuli response > pathogen > defense mechanisms > systemic acquired resistance (SAR) > pipecolic acid metabolism

Genes assigned to this bin (2):
- LOC18055441 (probable flavin-containing monooxygenase 1)
- LOC18054633 (probable flavin-containing monooxygenase 1)
